Organism: Vigna angularis
Source: PlantRegMap
Method: promoter motif matches that lie in conserved elements or pass the FunTFBS conservation filter

Targets with a functional binding site (FunTFBS) (23):
Vang0002ss02030, Vang0004ss00580, Vang0017s00100, Vang0022ss01400, Vang0069ss00790, Vang0155s00040, Vang0172s00590, Vang0182s00300, Vang01g00510, Vang01g12180, Vang01g18590, Vang04g12600, Vang05g02210, Vang05g10360, Vang06g01590, Vang06g11000, Vang07g04840, Vang07g05000, Vang07g06370, Vang0884s00070, Vang08g02470, Vang09g07880, Vang11g07880

Targets with a motif in a conserved element (370):
Vang0002ss00290, Vang0002ss00300, Vang0002ss00310, Vang0002ss01120, Vang0002ss01160, Vang0002ss01450, Vang0002ss01550, Vang0002ss01960, Vang0004ss00360, Vang0004ss00670, Vang0004ss00870, Vang0004ss00990, Vang0005s00750, Vang0005s00920, Vang0005s01810, Vang0010ss00890, Vang0010ss01200, Vang0010ss01230, Vang0010ss01780, Vang0010ss02460, Vang0010ss02560, Vang0010ss02700, Vang0010ss03190, Vang0011ss00270, Vang0013ss00130,
Vang0013ss00710, Vang0016ss00080, Vang0017s00270, Vang0017s00920, Vang0021ss02400, Vang0022ss02490, Vang0022ss02910, Vang0022ss03610, Vang0022ss03680, Vang0022ss04500, Vang0026ss00420, Vang0027ss00630, Vang0030ss00300, Vang0030ss00320, Vang0032ss02040, Vang0032ss02200, Vang0032ss02340, Vang0033ss01190, Vang0033ss01200, Vang0033ss01390, Vang0039ss00440, Vang0039ss00780, Vang0039ss00890, Vang0039ss01000, Vang0039ss01290,
Vang0041ss00180, Vang0041ss00240, Vang0045ss00900, Vang0045ss01020, Vang0045ss01590, Vang0045ss01720, Vang0053ss00300, Vang0057s00490, Vang0057ss01690, Vang0057ss02020, Vang0057ss02050, Vang0057ss02220, Vang0058ss00390, Vang0062ss00080, Vang0063ss00220, Vang0063ss00290, Vang0063ss00690, Vang0064ss00020, Vang0065s00240, Vang0065s00320, Vang0065s00450, Vang0066ss00120, Vang0066ss00180, Vang0069ss01110, Vang0069ss01150,
Vang0069ss01390, Vang0069ss01760, Vang0069ss01940, Vang0071ss00730, Vang0071ss00840, Vang0076s00030, Vang0084s00070, Vang0084s00100, Vang0084s00280, Vang0084s00360, Vang0109s00170, Vang0112s00050, Vang0114s00050, Vang0121s00030, Vang0121s00750, Vang0126s00090, Vang0134s00590, Vang0134s00640, Vang0145s00550, Vang0145s00780, Vang0156s00170, Vang0159s00630, Vang0164s00410, Vang0171s00160, Vang0172s00420,
Vang0172s00490, Vang0172s00560, Vang0173s00040, Vang0174s00270, Vang0174s00310, Vang0174s00320, Vang0176s00010, Vang0182s00400, Vang0184s00250, Vang01g00560, Vang01g00630, Vang01g02300, Vang01g03640, Vang01g05210, Vang01g05820, Vang01g05980, Vang01g07300, Vang01g07340, Vang01g08830, Vang01g10690, Vang01g12650, Vang01g13240, Vang01g15070, Vang01g15770, Vang01g16300,
Vang01g16440, Vang01g19180, Vang0200s00320, Vang0204s00120, Vang0204s00380, Vang0216s00210, Vang0236s00070, Vang0236s00390, Vang0238s00240, Vang0254s00240, Vang0256s00130, Vang0263s00050, Vang0286s00070, Vang02g01880, Vang02g02660, Vang02g04120, Vang02g04320, Vang02g04960, Vang02g06160, Vang02g07780, Vang02g07910, Vang02g11570, Vang02g13400, Vang02g13810, Vang02g13960,
Vang02g14330, Vang02g14990, Vang02g15570, Vang02g15620, Vang0300s00010, Vang0319s00050, Vang0363s00120, Vang0367s00030, Vang0378s00010, Vang03g00210, Vang03g00630, Vang03g02090, Vang03g02720, Vang03g02970, Vang03g03850, Vang03g03950, Vang03g04240, Vang03g04840, Vang03g05180, Vang03g05590, Vang03g09000, Vang03g09390, Vang03g09400, Vang03g09470, Vang03g10020,
Vang03g10870, Vang03g11640, Vang03g12600, Vang03g12740, Vang03g12790, Vang03g13770, Vang03g14390, Vang03g15460, Vang03g16270, Vang03g17050, Vang03g17510, Vang0463s00040, Vang04g00930, Vang04g01840, Vang04g02210, Vang04g03580, Vang04g07240, Vang04g08900, Vang04g09900, Vang04g10020, Vang04g10070, Vang04g10610, Vang04g12690, Vang04g15390, Vang04g16030,
Vang0530s00020, Vang0533s00020, Vang0535s00070, Vang0538s00050, Vang0562s00070, Vang05g00310, Vang05g00420, Vang05g00990, Vang05g02490, Vang05g02550, Vang05g02780, Vang05g03120, Vang05g03220, Vang05g03540, Vang05g04030, Vang05g04260, Vang05g04680, Vang05g04880, Vang05g06240, Vang05g06880, Vang05g07220, Vang05g07290, Vang05g07370, Vang05g07450, Vang05g08300,
Vang05g08620, Vang05g09030, Vang05g09230, Vang05g09300, Vang05g09390, Vang05g09730, Vang05g10640, Vang0623s00110, Vang0627s00070, Vang0647s00060, Vang0648s00060, Vang0654s00010, Vang0669s00030, Vang0697s00060, Vang06g00200, Vang06g00430, Vang06g01350, Vang06g03180, Vang06g03220, Vang06g03500, Vang06g03780, Vang06g03940, Vang06g04190, Vang06g05920, Vang06g07130,
Vang06g07990, Vang06g08110, Vang06g10140, Vang06g10160, Vang06g10190, Vang06g10700, Vang06g10750, Vang06g12700, Vang06g12870, Vang06g14330, Vang06g14550, Vang06g16130, Vang06g18280, Vang06g19020, Vang06g21130, Vang06g21600, Vang06g22180, Vang06g22770, Vang06g23170, Vang06g23670, Vang06g24550, Vang06g25340, Vang06g26000, Vang0711s00030, Vang07g00380,
Vang07g01840, Vang07g01900, Vang07g01990, Vang07g02390, Vang07g02820, Vang07g03230, Vang07g03500, Vang07g03840, Vang07g04300, Vang07g05230, Vang07g05560, Vang07g06390, Vang07g07450, Vang07g07650, Vang07g07960, Vang07g08460, Vang07g08550, Vang0810s00010, Vang0889s00010, Vang0897s00070, Vang08g00400, Vang08g00800, Vang08g00930, Vang08g02210, Vang08g02800,
Vang08g05060, Vang08g05300, Vang08g05890, Vang08g05960, Vang08g06700, Vang0900s00020, Vang0924s00020, Vang0930s00030, Vang0937s00020, Vang0958s00060, Vang09g00160, Vang09g00640, Vang09g01890, Vang09g02460, Vang09g02490, Vang09g03530, Vang09g04950, Vang09g04990, Vang09g05050, Vang09g05350, Vang1019s00020, Vang1097s00010, Vang1097s00020, Vang10g00460, Vang10g00880,
Vang10g01220, Vang10g01370, Vang10g01980, Vang10g02350, Vang10g03210, Vang10g03240, Vang10g03280, Vang10g03320, Vang10g03680, Vang10g04000, Vang10g05730, Vang10g05900, Vang10g06380, Vang1163s00010, Vang1189s00020, Vang11g01360, Vang11g04260, Vang11g05250, Vang11g05610, Vang11g05710, Vang11g05940, Vang11g06000, Vang11g06230, Vang11g06540, Vang11g06610,
Vang11g06850, Vang11g07660, Vang11g08500, Vang11g08900, Vang11g10120, Vang11g10310, Vang11g10620, Vang11g11800, Vang11g12760, Vang11g14140, Vang11g14580, Vang11g14610, Vang11g15330, Vang11g16480, Vang11g16770, Vang11g17040, Vang11g17180, Vang11g18890, Vang1225s00010, Vang1303s00010

Regulon: Vang04g07910 targets
